Organism: Psychroflexus torquis ATCC 700755. Proteins placed by automatic annotation (unreviewed entries).

Member: phenylacetate--CoA ligase (EC 6.2.1.30). Genes: P700755_002850 (K4IGU0)
  2-phenylacetate + ATP + CoA = phenylacetyl-CoA + AMP + diphosphate [RHEA:20956]

Pathway: phenylacetate degradation (aromatic compound metabolism) in Psychroflexus torquis ATCC 700755.
